Cholesterol metabolism in Enterococcus faecalis ERR1204025
Subsystem of AGORA2 Enterococcus faecalis ERR1204025, a genome-scale metabolic model of Enterococcus faecalis ERR1204025, version 2.01. It holds 4 reactions and 5 genes.

1. Dimethylallyltranstransferase (DMATT), EC 2.5.1.1
   Dimethylallyl diphosphate + Isopentenyl diphosphate → Geranyl diphosphate + Diphosphate  (cytosol)
   Genes: unknown genes and ERR1204025.contigs.RAST.CDS.858
   Rhea 22411; KEGG R01658; MetaNetX MNXR97512

2. Geranyltranstransferase (GRTT), EC 2.5.1.10
   Geranyl diphosphate + Isopentenyl diphosphate → Farnesyl diphosphate + Diphosphate  (cytosol)
   Genes: ERR1204025.contigs.RAST.CDS.858 and unknown genes
   Rhea 19364; KEGG R02003; MetaNetX MNXR99634

3. Farnesyltranstransferase (FRTT), EC 2.5.1.29
   Farnesyl diphosphate + Isopentenyl diphosphate → 2-trans,6-trans,10-trans-geranylgeranyl diphosphate(3-) + Diphosphate  (cytosol)
   Genes: (ERR1204025.contigs.RAST.CDS.1663 or ERR1204025.contigs.RAST.CDS.1887) or ERR1204025.contigs.RAST.CDS.1664
   MetaNetX MNXR55435

4. Farnesyltranstransferase (Trans, Trans, Cis-Geranylgeranyl Diphosphate-Generating) (FT), EC 2.5.1.-
   Farnesyl diphosphate + Isopentenyl diphosphate → Diphosphate + trans,trans,cis-Geranylgeranyl diphosphate  (cytosol)
   Genes: ERR1204025.contigs.RAST.CDS.2366
   MetaNetX MNXR99666

Genes: ERR1204025.contigs.RAST.CDS.858, ERR1204025.contigs.RAST.CDS.1663, ERR1204025.contigs.RAST.CDS.1887, ERR1204025.contigs.RAST.CDS.1664, ERR1204025.contigs.RAST.CDS.2366